L-lysine degradation via saccharopine pathway in Aureibaculum marinum

Class: Amino-acid degradation. Proteins placed by automatic annotation (unreviewed entries).

Sub-pathway: glutaryl-CoA from L-lysine
Step 6 of 6: dihydrolipoyllysine-residue succinyltransferase (EC 2.3.1.61). Genes: odhB (EGM88_03655, A0A3N4NTH3)
  N(6)-[(R)-dihydrolipoyl]-L-lysyl-[protein] + succinyl-CoA = N(6)-[(R)-S(8)-succinyldihydrolipoyl]-L-lysyl-[protein] + CoA [RHEA:15213]
